Organism: Paenibacillus faecis. Proteins placed by automatic annotation (unreviewed entries).

Sub-pathway: (R)-pantoate from 3-methyl-2-oxobutanoate
Step 1 of 2: 3-methyl-2-oxobutanoate hydroxymethyltransferase (EC 2.1.2.11). Genes: panB (FRY98_11805, A0A5D0CU04)
  (6R)-5,10-methylene-5,6,7,8-tetrahydrofolate + 3-methyl-2-oxobutanoate + H2O = 2-dehydropantoate + (6S)-5,6,7,8-tetrahydrofolate [RHEA:11824]
Step 2 of 2: 2-dehydropantoate 2-reductase (EC 1.1.1.169). Genes: FRY98_27770 (A0A5D0CM61), FRY98_09835 (A0A5D0CT34)
  (R)-pantoate + NADP(+) = 2-dehydropantoate + NADPH + H(+) [RHEA:16233]

Sub-pathway: beta-alanine from L-aspartate
Step 1 of 1: aspartate 1-decarboxylase (EC 4.1.1.11). Genes: panD (FRY98_11815, A0A5D0CVY4)
  L-aspartate + H(+) = beta-alanine + CO2 [RHEA:19497]

Sub-pathway: (R)-pantothenate from (R)-pantoate and beta-alanine
Step 1 of 1: pantoate--beta-alanine ligase (AMP-forming) (EC 6.3.2.1). Genes: panC (FRY98_11810, A0A5D0CTY1)
  (R)-pantoate + beta-alanine + ATP = (R)-pantothenate + AMP + diphosphate + H(+) [RHEA:10912]

Pathway: (R)-pantothenate biosynthesis (cofactor biosynthesis) in Paenibacillus faecis.
